GMP biosynthesis in Neisseria cinerea

Class: Purine metabolism. Proteins placed by automatic annotation (unreviewed entries).

Sub-pathway: GMP from XMP (L-Gln route)
Step 1 of 1: GMP synthase (glutamine-hydrolyzing) (EC 6.3.5.2). Genes: guaA (I6G28_08630, A0A7T3BLK7)
  XMP + L-glutamine + ATP + H2O = GMP + L-glutamate + AMP + diphosphate + 2 H(+) [RHEA:11680]
